Adenosylcobalamin biosynthesis in Pseudomonas putida

Class: Cofactor biosynthesis. Proteins placed by automatic annotation (unreviewed entries).

Sub-pathway: cob(II)yrinate a,c-diamide from sirohydrochlorin (anaerobic route)
Step 6 of 10: cobalt-precorrin-5B (C(1))-methyltransferase (EC 2.1.1.195). Genes: cbiD (KF715C_ch53130, A0A1L7NK74)
  Co-precorrin-5B + S-adenosyl-L-methionine = Co-precorrin-6A + S-adenosyl-L-homocysteine [RHEA:26285]

Sub-pathway: precorrin-2 from uroporphyrinogen III
Step 1 of 1: uroporphyrinogen-III C-methyltransferase (EC 2.1.1.107); precorrin-2 dehydrogenase (EC 1.3.1.76); sirohydrochlorin ferrochelatase (EC 4.99.1.4). Genes: cysG (KF715C_ch38710, A0A1L7NG91)
  uroporphyrinogen III + 2 S-adenosyl-L-methionine = precorrin-2 + 2 S-adenosyl-L-homocysteine + H(+) [RHEA:32459]
  precorrin-2 + NAD(+) = sirohydrochlorin + NADH + 2 H(+) [RHEA:15613]
  siroheme + 2 H(+) = sirohydrochlorin + Fe(2+) [RHEA:24360]

Sub-pathway: cob(II)yrinate a,c-diamide from precorrin-2 (aerobic route)
Step 1 of 10: precorrin-2 C(20)-methyltransferase (EC 2.1.1.130). Genes: KF715C_ch53090 (A0A1L7NKE0)
  precorrin-2 + S-adenosyl-L-methionine = precorrin-3A + S-adenosyl-L-homocysteine + H(+) [RHEA:16841]
Step 9 of 10: hydrogenobyrinic acid a,c-diamide synthase (glutamine-hydrolyzing) (EC 6.3.5.9). Genes: cobB (KF715C_ch13860, A0A1L7N913)
  hydrogenobyrinate + 2 L-glutamine + 2 ATP + 2 H2O = hydrogenobyrinate a,c-diamide + 2 L-glutamate + 2 ADP + 2 phosphate + 2 H(+) [RHEA:12544]

Sub-pathway: adenosylcobalamin from cob(II)yrinate a,c-diamide
Step 2 of 7: corrinoid adenosyltransferase (EC 2.5.1.17). Genes: KF715C_ch13850 (A0A1L7N8Z9), KF715C_ch48790 (A0A1L7NJ69)
  2 cob(II)yrinate a,c diamide + reduced [electron-transfer flavoprotein] + 2 ATP = 2 adenosylcob(III)yrinate a,c-diamide + 2 triphosphate + oxidized [electron-transfer flavoprotein] + 3 H(+) [RHEA:11528]
  2 cob(II)alamin + reduced [electron-transfer flavoprotein] + 2 ATP = 2 adenosylcob(III)alamin + 2 triphosphate + oxidized [electron-transfer flavoprotein] + 3 H(+) [RHEA:28671]
Step 5 of 7: adenosylcobinamide-phosphate guanylyltransferase (EC 2.7.7.62); adenosylcobinamide kinase (EC 2.7.1.156). Genes: KF715C_ch13910 (A0A1L7N925)
  adenosylcob(III)inamide phosphate + GTP + H(+) = adenosylcob(III)inamide-GDP + diphosphate [RHEA:22712]
  adenosylcob(III)inamide + ATP = adenosylcob(III)inamide phosphate + ADP + H(+) [RHEA:15769]
  adenosylcob(III)inamide + GTP = adenosylcob(III)inamide phosphate + GDP + H(+) [RHEA:15765]
Step 7 of 7: adenosylcobinamide-GDP ribazoletransferase (EC 2.7.8.26). Genes: cobS (KF715C_ch13940, A0A1L7N928)
  alpha-ribazole + adenosylcob(III)inamide-GDP = adenosylcob(III)alamin + GMP + H(+) [RHEA:16049]
  alpha-ribazole 5'-phosphate + adenosylcob(III)inamide-GDP = adenosylcob(III)alamin 5'-phosphate + GMP + H(+) [RHEA:23560]

Not placed at a step:
Member: threonine-phosphate decarboxylase (EC 4.1.1.81). Genes: KF715C_ch13890 (A0A1L7N941)
  O-phospho-L-threonine + H(+) = (R)-1-aminopropan-2-yl phosphate + CO2 [RHEA:11492]
Other members. Genes: KF715C_ch53100 (A0A0P7BZG1), cobQ (KF715C_ch13900, A0A1L7N937), cobD (KF715C_ch13880, A0A1L7N940), KF715C_ch25860 (A0A1L7NCF2), KF715C_ch53080 (A0A1L7NK61), KF715C_ch53120 (A0A1L7NKA5), KF715C_ch53140 (A0A1L7NKC0)
